Acarbose and validamycin biosynthesis - Mycolicibacterium doricum
KEGG pathway mdr00525
Organism: Mycolicibacterium doricum (Prokaryotes > Bacteria > Actinomycetota > Mycolicibacterium)
Derived from the reference map by orthology, which does not show that the pathway is active here.
Class: Metabolism > Biosynthesis of other secondary metabolites

[Reactions]
* D-Glucose 1-phosphate => dTDP-glucose. dTTP + D-Glucose 1-phosphate <=> Diphosphate + dTDP-glucose (R02328, EC 2.7.7.24). Catalysed by glucose-1-phosphate thymidylyltransferase: MDOR_01750.
* dTDP-glucose => dTDP-4-oxo-6-deoxy-D-glucose. dTDP-glucose <=> dTDP-4-oxo-6-deoxy-D-glucose + H2O (R06513, EC 4.2.1.46). Catalysed by dTDP-glucose 4,6-dehydratase: rmlB (MDOR_06750), rfbB (MDOR_08680).
